CDP-diacylglycerol biosynthesis in Krasilnikoviella flava

Class: Phospholipid metabolism. Proteins placed by automatic annotation (unreviewed entries).

Sub-pathway: CDP-diacylglycerol from sn-glycerol 3-phosphate
Step 3 of 3: phosphatidate cytidylyltransferase (EC 2.7.7.41). Genes: SAMN04324258_3851 (A0A1T5LSC8)
  a 1,2-diacyl-sn-glycero-3-phosphate + CTP + H(+) = a CDP-1,2-diacyl-sn-glycerol + diphosphate [RHEA:16229]
